Thhalv10009336m.g targets
Eutrema salsugineum, PlantRegMap

Method: promoter scan with the factor's binding motif, no further support

Genes with the motif in their promoter (104):
Thhalv10014978m.g Thhalv10000403m.g Thhalv10011583m.g Thhalv10004470m.g Thhalv10019322m.g Thhalv10017571m.g Thhalv10027597m.g Thhalv10013552m.g Thhalv10000193m.g Thhalv10023082m.g Thhalv10024313m.g Thhalv10012306m.g Thhalv10026862m.g Thhalv10012395m.g Thhalv10010020m.g Thhalv10005977m.g Thhalv10013295m.g Thhalv10013941m.g Thhalv10023221m.g Thhalv10025202m.g Thhalv10000903m.g Thhalv10017790m.g Thhalv10026854m.g Thhalv10029408m.g Thhalv10007890m.g
Thhalv10014846m.g Thhalv10004148m.g Thhalv10020486m.g Thhalv10018052m.g Thhalv10020903m.g Thhalv10000734m.g Thhalv10005176m.g Thhalv10001705m.g Thhalv10029441m.g Thhalv10006478m.g Thhalv10003438m.g Thhalv10003551m.g Thhalv10012641m.g Thhalv10022242m.g Thhalv10025082m.g Thhalv10014539m.g Thhalv10014617m.g Thhalv10016843m.g Thhalv10015678m.g Thhalv10009529m.g Thhalv10013440m.g Thhalv10002447m.g Thhalv10019563m.g Thhalv10008210m.g Thhalv10001306m.g
Thhalv10024051m.g Thhalv10016020m.g Thhalv10010701m.g Thhalv10002643m.g Thhalv10007888m.g Thhalv10000744m.g Thhalv10013513m.g Thhalv10005162m.g Thhalv10000453m.g Thhalv10021936m.g Thhalv10000395m.g Thhalv10016226m.g Thhalv10010969m.g Thhalv10009165m.g Thhalv10029269m.g Thhalv10004077m.g Thhalv10022491m.g Thhalv10029431m.g Thhalv10025904m.g Thhalv10019407m.g Thhalv10005457m.g Thhalv10016190m.g Thhalv10012476m.g Thhalv10014292m.g Thhalv10028324m.g
Thhalv10017093m.g Thhalv10020315m.g Thhalv10002900m.g Thhalv10008114m.g Thhalv10003428m.g Thhalv10007549m.g Thhalv10028956m.g Thhalv10003431m.g Thhalv10010226m.g Thhalv10015267m.g Thhalv10005533m.g Thhalv10014448m.g Thhalv10022248m.g Thhalv10017307m.g Thhalv10013455m.g Thhalv10012562m.g Thhalv10010301m.g Thhalv10018042m.g Thhalv10028308m.g Thhalv10024546m.g Thhalv10005565m.g Thhalv10020715m.g Thhalv10005289m.g Thhalv10015325m.g Thhalv10027387m.g
Thhalv10027706m.g Thhalv10000658m.g Thhalv10002273m.g Thhalv10022844m.g
